Ascorbate and aldarate metabolism - Myroides sp. A21
KEGG pathway myr00053
Organism: Myroides sp. A21 (Prokaryotes > Bacteria > Bacteroidota > Myroides)
Genes are placed on KEGG's reference pathway by orthology. The organism may not use every step.
Class: Metabolism > Carbohydrate metabolism

## Reactions
  UDP-glucose => UDP-glucuronate. UDP-glucose + H2O + 2 NAD+ <=> UDP-glucuronate + 2 NADH + 2 H+ (R00286, EC 1.1.1.22). Catalysed by UDPglucose 6-dehydrogenase: MYRA21_3304, MYRA21_3378.
  L-Gulonate <=> L-Gulono-1,4-lactone. L-Gulono-1,4-lactone + H2O <=> L-Gulonate (R02933, EC 3.1.1.17). Catalysed by gluconolactonase: gnl (MYRA21_0191).
  L-Ribulose 5-phosphate <=> D-Xylulose 5-phosphate (R05850, EC 5.1.3.4). Catalysed by L-ribulose-5-phosphate 4-epimerase: MYRA21_3191.
  D-Glucuronolactone <=> D-Glucarate. D-Glucuronolactone + NAD+ + 2 H2O <=> D-Glucarate + NADH + H+ (R02957, EC 1.2.1.3). Catalysed by aldehyde dehydrogenase (NAD+): MYRA21_2661.
  2,5-Dioxopentanoate <=> 2-Oxoglutarate. 2,5-Dioxopentanoate + NADP+ + H2O <=> 2-Oxoglutarate + NADPH + H+ (R00264, EC 1.2.1.3). Catalysed by aldehyde dehydrogenase (NAD+): MYRA21_2661.
